# Lipoic acid metabolism - Orbus sturtevantii
KEGG pathway osv00785
Organism: Orbus sturtevantii (Prokaryotes > Bacteria > other Gammaproteobacteria > Orbus)
Genes are placed on KEGG's reference pathway by orthology. The organism may not use every step.
Only part of this genome's gene assignments is listed here.
Class: Metabolism > Metabolism of cofactors and vitamins

[Lipoic acid biosynthesis, plants and bacteria, octanoyl-ACP => dihydrolipoyl-E2/H (module M00881, complete in this genome)]
Step 1: Octanoyl-[acp] => [Lipoyl-carrier protein E2]-N6-octanoyl-L-lysine. Octanoyl-[acp] + Lipoyl-carrier protein E2 <=> [Lipoyl-carrier protein E2]-N6-octanoyl-L-lysine + Acyl-carrier protein (R12427, EC 2.3.1.181). Catalysed by lipoyl(octanoyl) transferase: lipB (RHO12_04910).
Step 2: [Lipoyl-carrier protein E2]-N6-octanoyl-L-lysine => Enzyme N6-(dihydrolipoyl)lysine. [Lipoyl-carrier protein E2]-N6-octanoyl-L-lysine + [Fe-S] cluster scaffold protein carrying a [4Fe-4S]2+ cluster + 2 S-Adenosyl-L-methionine + 2 Reduced [2Fe-2S] ferredoxin + 8 H+ <=> Enzyme N6-(dihydrolipoyl)lysine + [Fe-S] cluster scaffold protein + 2 Hydrogen sulfide + 4 Fe2+ + 2 L-Methionine + 2 5'-Deoxyadenosine + 2 Oxidized [2Fe-2S] ferredoxin (R12423, EC 2.8.1.8). Catalysed by lipoyl synthase: lipA (RHO12_04915).
Step 3: From the substrate of step 1: Octanoyl-[acp] => [Glycine cleavage system H]-N6-octanoyl-L-lysine. Octanoyl-[acp] + Glycine cleavage system H <=> [Glycine cleavage system H]-N6-octanoyl-L-lysine + Acyl-carrier protein (R12428, EC 2.3.1.181). Catalysed by lipoyl(octanoyl) transferase: lipB.
Step 4: [Glycine cleavage system H]-N6-octanoyl-L-lysine => Dihydrolipoylprotein. [Glycine cleavage system H]-N6-octanoyl-L-lysine + [Fe-S] cluster scaffold protein carrying a [4Fe-4S]2+ cluster + 2 S-Adenosyl-L-methionine + 2 Reduced [2Fe-2S] ferredoxin + 8 H+ <=> Dihydrolipoylprotein + [Fe-S] cluster scaffold protein + 2 Hydrogen sulfide + 4 Fe2+ + 2 L-Methionine + 2 5'-Deoxyadenosine + 2 Oxidized [2Fe-2S] ferredoxin (R12424, EC 2.8.1.8). Catalysed by lipoyl synthase: lipA.

[Pyruvate oxidation, pyruvate => acetyl-CoA (module M00307, complete in this genome)]
Step 1: Pyruvate + Thiamin diphosphate => 2-(alpha-Hydroxyethyl)thiamine diphosphate. Pyruvate + Thiamin diphosphate <=> 2-(alpha-Hydroxyethyl)thiamine diphosphate + CO2 (R00014, EC 1.2.4.1). Catalysed by pyruvate dehydrogenase E1 component: aceE (RHO12_04905).
Step 2: 2-(alpha-Hydroxyethyl)thiamine diphosphate + Enzyme N6-(lipoyl)lysine <=> [Dihydrolipoyllysine-residue acetyltransferase] S-acetyldihydrolipoyllysine + Thiamin diphosphate (R03270, EC 1.2.4.1). Catalysed by pyruvate dehydrogenase E1 component: aceE.
Step 3: [Dihydrolipoyllysine-residue acetyltransferase] S-acetyldihydrolipoyllysine => Acetyl-CoA + Enzyme N6-(dihydrolipoyl)lysine. Reaction R02569.
- Alternative to steps 1-3: Pyruvate => Acetyl-CoA. Pyruvate + CoA + NAD+ <=> Acetyl-CoA + CO2 + NADH + H+ (R00209, EC 1.2.1.104). Catalysed by pyruvate dehydrogenase E1 component: aceE; dihydrolipoyl dehydrogenase: lpdA (RHO12_04895). Alternatively: 2 Reduced ferredoxin + Acetyl-CoA + CO2 + 2 H+ <=> 2 Oxidized ferredoxin + Pyruvate + CoA (R01196, EC 1.2.7.1). Catalysed by pyruvate-ferredoxin/flavodoxin oxidoreductase: nifJ (RHO12_00460). Alternatively: Pyruvate + CoA + Oxidized flavodoxin <=> Acetyl-CoA + CO2 + Reduced flavodoxin (R10866, EC 1.2.8.1). Catalysed by pyruvate-ferredoxin/flavodoxin oxidoreductase: nifJ.
Step 4: Enzyme N6-(dihydrolipoyl)lysine <=> Enzyme N6-(lipoyl)lysine. Enzyme N6-(dihydrolipoyl)lysine + NAD+ <=> Enzyme N6-(lipoyl)lysine + NADH + H+ (R07618, EC 1.8.1.4). Catalysed by dihydrolipoyl dehydrogenase: lpdA.

[Further reactions]
- Dihydrolipoylprotein <=> Lipoylprotein. Dihydrolipoylprotein + NAD+ <=> Lipoylprotein + NADH + H+ (R03815, EC 1.8.1.4). Catalysed by dihydrolipoyl dehydrogenase: lpdA.

[Modules complete in this genome]
- Pyruvate oxidation, pyruvate => acetyl-CoA (M00307)
- Lipoic acid biosynthesis, plants and bacteria, octanoyl-ACP => dihydrolipoyl-E2/H (M00881)
